33028.46 (emmamglass/ProbioticsAndWomensHealth): Methane metabolism
Organism: Staphylococcus saccharolyticus
11 reactions and 14 genes.
The model file names no subsystems; reactions are grouped by the subsystem or pathway that their identifiers have in BiGG, VMH, KEGG or MetaCyc, so a group may be only a fragment of its pathway.
The model names genes by KEGG entries, such as scap:AYP1020_1778. These are probably homologs, not this organism's own genes.

1. Fructose-Bisphosphate Aldolase, Putative (rxn31335_c), EC 4.1.2.13
   Glyceraldehyde3-phosphate + Glycerone-phosphate <=> D-fructose-1,6-bisphosphate  (cytosol)
   Genes: scap:AYP1020_1778 or scar:DWB96_04050

2. Fructose-1,6-Bisphosphatase, Putative / D-Fructose-1,6-Bisphosphate 1-Phosphohydrolase, Putative / Fbpase, Putative (rxn31218_c), EC 3.1.3.11
   H2O + D-fructose-1,6-bisphosphate <=> Phosphate + D-fructose-6-phosphate  (cytosol)
   Genes: scar:DWB96_02270

3. D-Arabino-Hex-3-Ulose-6-Phosphate Isomerase (rxn03644_c), EC 5.3.1.27
   D-arabino-6-Phospho-hex-3-ulose <=> D-fructose-6-phosphate  (cytosol)
   Genes: scap:AYP1020_2320 or ser:SERP0217

4. Phosphofructokinase (rxn34257_c), EC 2.7.1.11
   ATP + D-fructose-6-phosphate <=> ADP + H+ + D-fructose-1,6-bisphosphate  (cytosol)
   Genes: seps:DP17_328

5. Methylamine:L-glutamate N-methyltransferase (rxn01160_c), EC 2.1.1.21
   Methanamine + L-Glutamate <=> N-Methyl-L-glutamate + NH3  (cytosol)
   Genes: gah:GAH_01669 or vbs:EGM51_17550

6. (2S)-Lactyl-2-Diphospho-5'-Guanosine:7,8-Didemethyl-8-Hydroxy-5-Deazariboflavin Lactylphosphotransferase (rxn16235_c), EC 2.7.8.28
   7,8-didemethyl-8-hydroxy-5-deazariboflavin + lactyl-(2)-diphospho-(5')-guanosine => 10-[(2S,3S,4R)-5-{[(1S)-1-carboxylatoethyl phosphonato]oxy}-2,3,4-trihydroxypentyl]-8-hydroxy- 2,4-dioxo-2H,3H,4H,10H-pyrimido[4,5-b]quinolin-3-ide + H+ + GMP  (cytosol)
   Genes: mfv:Mfer_0319

7. L-glutamate:coenzyme F420-0 ligase (GDP-forming) (rxn16236_c), EC 6.3.2.31
   L-Glutamate + GTP + 10-[(2S,3S,4R)-5-{[(1S)-1-carboxylatoethyl phosphonato]oxy}-2,3,4-trihydroxypentyl]-8-hydroxy- 2,4-dioxo-2H,3H,4H,10H-pyrimido[4,5-b]quinolin-3-ide => Coenzyme F420-1 + Phosphate + GDP + H+  (cytosol)
   Genes: sauo:BV401_19200

8. L-glutamate:coenzyme F420-1 ligase (GDP-forming) (rxn16237_c), EC 6.3.2.34
   Coenzyme F420-1 + L-Glutamate + GTP => Coenzyme F420 + Phosphate + GDP + H+  (cytosol)
   Genes: sauo:BV401_19200

9. 5,10-methylenetetrahydromethanopterin:glycine hydroxymethyltransferase (rxn15964_c), EC 2.1.2.-, 2.1.2.1
   H4MPT + L-Serine <=> 5,10-Methylenetetrahydromethanopterin + H2O + Glycine  (cytosol)
   Genes: scap:AYP1020_1299

10. RXN-2962 (rxn38970_c), EC 1.-.-.-, 1.1.1.284
   S-(Hydroxymethyl)glutathione + NAD <=> NADH + H+ + S-Formylglutathione  (cytosol)
   Genes: shom:EGX58_04730

11. S-FORMYLGLUTATHIONE-HYDROLASE-RXN (rxn38706_c), EC 3.1.2.12
   S-Formylglutathione + H2O <=> GSH + Formate + H+  (cytosol)
   Genes: pcib:F9282_04815 or mvi:X808_18610